# Lipid metabolism > fatty acid biosynthesis > acetyl-CoA generation > plastidial pyruvate dehydrogenase complex > E1 pyruvate dehydrogenase subcomplex

Organism: Zoysia japonica ssp. nagirizaki
Source: MapMan bin assignment (PLAZA 5.0)

Lipid metabolism > fatty acid biosynthesis > acetyl-CoA generation > plastidial pyruvate dehydrogenase complex > E1 pyruvate dehydrogenase subcomplex > subunit alpha (2):
Zjn_sc00163.1.g00310.1.sm.mkhc, Zjn_sc00057.1.g00780.1.sm.mkhc

Lipid metabolism > fatty acid biosynthesis > acetyl-CoA generation > plastidial pyruvate dehydrogenase complex > E1 pyruvate dehydrogenase subcomplex > subunit beta (2):
- Zjn_sc00088.1.g01180.1.am.mkhc
- Zjn_sc00105.1.g00980.1.sm.mkhc

Identifier: 5.1.2.2.1
Parent bin: Lipid metabolism > fatty acid biosynthesis > acetyl-CoA generation > plastidial pyruvate dehydrogenase complex
Child terms with annotated genes: Lipid metabolism > fatty acid biosynthesis > acetyl-CoA generation > plastidial pyruvate dehydrogenase complex > E1 pyruvate dehydrogenase subcomplex > subunit alpha (2); Lipid metabolism > fatty acid biosynthesis > acetyl-CoA generation > plastidial pyruvate dehydrogenase complex > E1 pyruvate dehydrogenase subcomplex > subunit beta (2)
